Oxidative phosphorylation in Bordetella genomosp. 12

Class: Energy metabolism. Proteins placed by automatic annotation (unreviewed entries).

Member: cytochrome-c oxidase (EC 7.1.1.9). Genes: CAL22_01040 (A0A261VTS9)
  4 Fe(II)-[cytochrome c] + O2 + 8 H(+)(in) = 4 Fe(III)-[cytochrome c] + 2 H2O + 4 H(+)(out) [RHEA:11436]
